EMBL GEMs Nitrospira defluvii: Threonine and Lysine Metabolism
Organism: Nitrospira defluvii
12 reactions and 11 genes.
The model file names no subsystems; reactions are grouped by the subsystem or pathway that their identifiers have in BiGG, VMH, KEGG or MetaCyc, so a group may be only a fragment of its pathway.

- L-Aspartate + ATP ⇌ 4-Phospho-L-aspartate + ADP in the cytosol. Aspartate kinase (EC 2.7.2.4), encoded by WP_013250600.1.
- L-Aspartate 4-semialdehyde + NADP+ + Phosphate ⇌ 4-Phospho-L-aspartate + H+ + NADPH in the cytosol. Aspartate-semialdehyde dehydrogenase (EC 1.2.1.11), encoded by WP_013247594.1.
- L-Allo-threonine + NADP+ ⇌ L-2-Amino-3-oxobutanoate + H+ + NADPH in the cytosol. L-allo-threonine dehydrogenase (EC 1.1.1.381), no gene assigned.
- L-Homoserine + NADP+ ⇌ L-Aspartate 4-semialdehyde + H+ + NADPH in the cytosol. Homoserine dehydrogenase (NADPH) (EC 1.1.1.3), encoded by WP_013250603.1.
- L-Aspartate 4-semialdehyde + Pyruvate → 2,3-Dihydrodipicolinate + H+ + 2 H2O in the cytosol. Dihydrodipicolinate synthase, encoded by WP_013247090.1.
- 2,3-Dihydrodipicolinate + H+ + NADPH → NADP+ + 2,3,4,5-Tetrahydrodipicolinate in the cytosol. Dihydrodipicolinate reductase (NADPH) (EC 1.3.1.26), encoded by WP_013247091.1.
- H2O + Succinyl-CoA + 2,3,4,5-Tetrahydrodipicolinate → CoA + N-Succinyl-2-L-amino-6-oxoheptanedioate in the cytosol. Tetrahydrodipicolinate succinylase (EC 2.3.1.117), no gene assigned.
- 2-Oxoglutarate + N-Succinyl-LL-2,6-diaminoheptanedioate ⇌ L-Glutamate + N-Succinyl-2-L-amino-6-oxoheptanedioate in the cytosol. Succinyldiaminopimelate transaminase (EC 2.6.1.17), encoded by WP_013247104.1 or WP_013250835.1.
- H2O + N-Succinyl-LL-2,6-diaminoheptanedioate → LL-2,6-Diaminoheptanedioate + Succinate in the cytosol. Succinyl-diaminopimelate desuccinylase (EC 3.5.1.18), no gene assigned.
- LL-2,6-Diaminoheptanedioate ⇌ Meso-2,6-Diaminoheptanedioate in the cytosol. Diaminopimelate epimerase (EC 5.1.1.7), encoded by WP_013247195.1.
- Meso-2,6-Diaminoheptanedioate + H+ → CO2 + L-Lysine in the cytosol. Diaminopimelate decarboxylase (EC 4.1.1.20), encoded by WP_013247089.1.
- H2O + O-Phospho-L-homoserine → Phosphate + L-Threonine in the cytosol. Threonine synthase (EC 4.2.3.1), encoded by WP_013250602.1 or WP_041186490.1.